A KEGG organism pathway
Organism: Paramicrobacterium chengjingii (Prokaryotes > Bacteria > Actinomycetota > Paramicrobacterium)
Genes are placed on KEGG's reference pathway by orthology. The organism may not use every step.

[Reaction sequence 1 (genes listed for only part of it)]
(1) Pyruvate => (R)-2-Methylmalate. Reaction R07399. No gene is listed for this step.
(2) (R)-2-Methylmalate <=> 2-Methylmaleate. (R)-2-Methylmalate <=> 2-Methylmaleate + H2O (R03896, EC 4.2.1.35). Catalysed by 3-isopropylmalate/(R)-2-methylmalate dehydratase large subunit: leuC (HCR76_07025); 3-isopropylmalate/(R)-2-methylmalate dehydratase small subunit: leuD (HCR76_07030).
(3) 2-Methylmaleate <=> D-erythro-3-Methylmalate. 2-Methylmaleate + H2O <=> D-erythro-3-Methylmalate (R03898, EC 4.2.1.35). Catalysed by 3-isopropylmalate/(R)-2-methylmalate dehydratase large subunit: leuC; 3-isopropylmalate/(R)-2-methylmalate dehydratase small subunit: leuD.
(4) D-erythro-3-Methylmalate <=> 2-Oxobutanoate. 2-Oxobutanoate + CO2 + NADH + H+ <=> D-erythro-3-Methylmalate + NAD+ (R00994, EC 1.1.1.85). Catalysed by 3-isopropylmalate dehydrogenase: HCR76_16805, HCR76_06910.

[Further reactions]
  Pyruvate => (S)-2-Acetolactate. (S)-2-Acetolactate + CO2 <=> 2 Pyruvate (R00226, EC 2.2.1.6). Catalysed by acetolactate synthase I/II/III large subunit: HCR76_06865, HCR76_16060; acetolactate synthase I/III small subunit: ilvN (HCR76_06870).
  Itaconate <=> Itaconyl-CoA. ATP + Itaconate + CoA <=> ADP + Orthophosphate + Itaconyl-CoA (R02404, EC 6.2.1.5). Catalysed by succinyl-CoA synthetase alpha subunit: sucD (HCR76_03880); succinyl-CoA synthetase beta subunit: sucC (HCR76_03875).

This pathway is C5-Branched dibasic acid metabolism - Paramicrobacterium chengjingii.
KEGG pathway mchn00660
Class: Metabolism > Carbohydrate metabolism
